Pathway: Cyanoamino acid metabolism - Entomomonas moraniae
KEGG pathway emo00460
Organism: Entomomonas moraniae (Prokaryotes > Bacteria > other Gammaproteobacteria > Entomomonas)
Genes are placed on KEGG's reference pathway by orthology. The organism may not use every step.
Class: Metabolism > Metabolism of other amino acids

Reactions:
* L-Asparagine => L-Aspartate. L-Asparagine + H2O <=> L-Aspartate + Ammonia (R00485, EC 3.5.1.1). Catalysed by L-asparaginase: DM558_03600, DM558_10425.
* 3-Cyano-L-alanine => gamma-Glutamyl-beta-cyanoalanine. 3-Cyano-L-alanine + L-Glutamate <=> gamma-Glutamyl-beta-cyanoalanine + H2O (R03970, EC 2.3.2.2). Catalysed by gamma-glutamyltranspeptidase / glutathione hydrolase: ggt (DM558_10490).
* 3-Aminopropiononitrile => gamma-Glutamyl-beta-aminopropiononitrile. 3-Aminopropiononitrile + L-Glutamate <=> gamma-Glutamyl-beta-aminopropiononitrile + H2O (R03971, EC 2.3.2.2). Catalysed by gamma-glutamyltranspeptidase / glutathione hydrolase: ggt.
* Glycine <=> L-Serine. 5,10-Methylenetetrahydrofolate + Glycine + H2O <=> Tetrahydrofolate + L-Serine (R00945, EC 2.1.2.1). Catalysed by glycine hydroxymethyltransferase: DM558_02945.
